GDP-D-rhamnose biosynthesis

Organism: Capsicum annuum
Source: Plant Reactome R-CAN-1119428

Inferred computationally, by protein orthology, from the curated rice pathway; names of forms and residue numbers follow that pathway's proteins.

Part of: Carbohydrate metabolism

Steps:

1. GDP-mannose 4,6-dehydratase
GDP-Man [cytosol] => H2O [cytosol] + GDP-4-dehydro-6-deoxy-D-mannose [cytoplasm]
Catalysed by: GDP-mannose 4,6-dehydratase [Golgi membrane], GDP-mannose 4,6-dehydratase activity (EC 4.2.1.47)
Where:
  GDP-Man = GDP-alpha-D-mannose(2-)
  GDP-4-dehydro-6-deoxy-D-mannose = GDP-4-dehydro-6-deoxy-alpha-D-mannose
  GDP-mannose 4,6-dehydratase = any of Homologues of UDP-glucuronate 4-epimerase (LOC_OS09G32670.1), Homologues of GDP-mannose 4,6 dehydratase 2 (LOC_OS06G04620.1), Homologues of UDP-glucuronate 4-epimerase (LOC_OS02G54890.1), Homologues of NAD dependent epimerase/dehydratase family protein (LOC_OS08G03570.1), Homologues of NAD dependent epimerase/dehydratase family domain containing protein (LOC_OS03G16980.1), Homologues of UDP-glucuronate 4-epimerase (LOC_OS03G14540.1), Homologues of UEL-1, LOC107854279, T459_30918
  Homologues of UDP-glucuronate 4-epimerase (LOC_OS09G32670.1) = any of LOC107851696, T459_33376
  Homologues of GDP-mannose 4,6 dehydratase 2 (LOC_OS06G04620.1) = any of T459_10678, T459_22598
  Homologues of UDP-glucuronate 4-epimerase (LOC_OS02G54890.1) = any of LOC107840845, LOC107854241
  Homologues of NAD dependent epimerase/dehydratase family protein (LOC_OS08G03570.1) = any of T459_04442, T459_32297, T459_19282, T459_24057
  Homologues of NAD dependent epimerase/dehydratase family domain containing protein (LOC_OS03G16980.1) = any of LOC107870248, LOC107870218
  Homologues of UDP-glucuronate 4-epimerase (LOC_OS03G14540.1) = any of LOC107857556, LOC107873035, T459_14597
  Homologues of UEL-1 = any of T459_04442, T459_32297, T459_19282, T459_24057
Leads on, in another pathway, to: GDP-L-fucose synthase (in GDP-L-fucose biosynthesis I (from GDP-D-mannose))

Participating genes (17): LOC107840845, LOC107851696, LOC107854241, LOC107854279, LOC107857556, LOC107870218, LOC107870248, LOC107873035, T459_04442, T459_10678, T459_14597, T459_19282, T459_22598, T459_24057, T459_30918, T459_32297, T459_33376